Pathway: Pantothenate and CoA biosynthesis - Petrotoga mobilis
KEGG pathway pmo00770
Organism: Petrotoga mobilis (Prokaryotes > Bacteria > Thermotogota > Petrotoga)
Derived from the reference map by orthology, which does not show that the pathway is active here.
Class: Metabolism > Metabolism of cofactors and vitamins

Coenzyme A biosynthesis, pantothenate => CoA (module M00120, complete in this genome):
1. Pantothenate => D-4'-Phosphopantothenate. ATP + Pantothenate <=> ADP + D-4'-Phosphopantothenate (R03018, EC 2.7.1.33). Catalysed by type III pantothenate kinase: Pmob_1772.
2. D-4'-Phosphopantothenate => (R)-4'-Phosphopantothenoyl-L-cysteine. CTP + D-4'-Phosphopantothenate + L-Cysteine <=> CMP + Diphosphate + (R)-4'-Phosphopantothenoyl-L-cysteine (R04231, EC 6.3.2.5). Catalysed by phosphopantothenoylcysteine decarboxylase / phosphopantothenate---cysteine ligase: Pmob_0591.
3. (R)-4'-Phosphopantothenoyl-L-cysteine => Pantetheine 4'-phosphate. (R)-4'-Phosphopantothenoyl-L-cysteine <=> Pantetheine 4'-phosphate + CO2 (R03269, EC 4.1.1.36). Catalysed by phosphopantothenoylcysteine decarboxylase / phosphopantothenate---cysteine ligase: Pmob_0591.
4. Pantetheine 4'-phosphate <=> Dephospho-CoA. ATP + Pantetheine 4'-phosphate <=> Diphosphate + Dephospho-CoA (R03035, EC 2.7.7.3). Catalysed by pantetheine-phosphate adenylyltransferase: Pmob_1719.
5. Dephospho-CoA => CoA. ATP + Dephospho-CoA <=> ADP + CoA (R00130, EC 2.7.1.24). Catalysed by dephospho-CoA kinase: Pmob_1067.

Further reactions:
  L-Valine <=> 3-Methyl-2-oxobutanoic acid. L-Valine + 2-Oxoglutarate <=> 3-Methyl-2-oxobutanoic acid + L-Glutamate (R01214, EC 2.6.1.42). Catalysed by branched-chain amino acid aminotransferase: Pmob_0179.
  Pantetheine 4'-phosphate <=> Dephospho-CoA. Dephospho-CoA + H2O <=> Pantetheine 4'-phosphate + AMP (R03036, EC 3.6.1.9). Catalysed by nucleoside triphosphate diphosphatase: Pmob_1062.
  CoA + Apo-[acyl-carrier protein] => Acyl-carrier protein + Adenosine 3',5'-bisphosphate. CoA + Apo-[acyl-carrier protein] <=> Adenosine 3',5'-bisphosphate + Acyl-carrier protein (R01625, EC 2.7.8.7). Catalysed by holo-[acyl-carrier protein] synthase: Pmob_0997.
  Pyruvate => (S)-2-Acetolactate. (S)-2-Acetolactate + CO2 <=> 2 Pyruvate (R00226, EC 2.2.1.6). Catalysed by acetolactate synthase I/II/III large subunit: Pmob_1592; acetolactate synthase I/III small subunit: Pmob_1591.
  (S)-2-Acetolactate => (R)-2,3-Dihydroxy-3-methylbutanoate. (R)-2,3-Dihydroxy-3-methylbutanoate + NADP+ <=> (S)-2-Acetolactate + NADPH + H+ (R04439, EC 1.1.1.86). Catalysed by ketol-acid reductoisomerase: Pmob_1590.
  (R)-2,3-Dihydroxy-3-methylbutanoate => 3-Methyl-2-oxobutanoic acid. (R)-2,3-Dihydroxy-3-methylbutanoate <=> 3-Methyl-2-oxobutanoic acid + H2O (R04441, EC 4.2.1.9). Catalysed by dihydroxy-acid dehydratase: Pmob_1593.
  5,6-Dihydrouracil => 3-Ureidopropionate. 5,6-Dihydrouracil + H2O <=> 3-Ureidopropionate (R02269, EC 3.5.2.2). Catalysed by dihydropyrimidinase: Pmob_1730.
  Pantetheine => Pantetheine 4'-phosphate. ATP + Pantetheine <=> ADP + Pantetheine 4'-phosphate (R02971, EC 2.7.1.33). Catalysed by type III pantothenate kinase: Pmob_1772.
  N-((R)-Pantothenoyl)-L-cysteine => (R)-4'-Phosphopantothenoyl-L-cysteine. ATP + N-((R)-Pantothenoyl)-L-cysteine <=> ADP + (R)-4'-Phosphopantothenoyl-L-cysteine (R04391, EC 2.7.1.33). Catalysed by type III pantothenate kinase: Pmob_1772.

Modules complete in this genome:
  Valine/isoleucine biosynthesis, pyruvate => valine / 2-oxobutanoate => isoleucine (M00019)
  Coenzyme A biosynthesis, pantothenate => CoA (M00120)
